Peptidoglycan biosynthesis - Zophobihabitans entericus
KEGG pathway orb00550
Organism: Zophobihabitans entericus (Prokaryotes > Bacteria > other Gammaproteobacteria > Zophobihabitans)
Projected from a reference pathway through KEGG orthologs, so not all of it need apply to this organism.
Class: Metabolism > Glycan biosynthesis and metabolism

Reactions
* UDP-N-acetyl-alpha-D-glucosamine => UDP-N-acetyl-3-(1-carboxyvinyl)-D-glucosamine. Phosphoenolpyruvate + UDP-N-acetyl-alpha-D-glucosamine <=> UDP-N-acetyl-3-(1-carboxyvinyl)-D-glucosamine + Orthophosphate (R00660, EC 2.5.1.7). Catalysed by UDP-N-acetylglucosamine 1-carboxyvinyltransferase: murA (IPMB12_11475).
* UDP-N-acetyl-3-(1-carboxyvinyl)-D-glucosamine => UDP-N-acetylmuramate. UDP-N-acetylmuramate + NAD+ <=> UDP-N-acetyl-3-(1-carboxyvinyl)-D-glucosamine + NADH + H+ (R03191, EC 1.3.1.98). Catalysed by UDP-N-acetylmuramate dehydrogenase: murB (IPMB12_07485).
* UDP-N-acetylmuramate => UDP-N-acetylmuramoyl-L-alanine. ATP + UDP-N-acetylmuramate + L-Alanine <=> ADP + Orthophosphate + UDP-N-acetylmuramoyl-L-alanine (R03193, EC 6.3.2.8). Catalysed by UDP-N-acetylmuramate--alanine ligase: murC (IPMB12_04330).
* UDP-N-acetylmuramoyl-L-alanine => UDP-N-acetylmuramoyl-L-alanyl-D-glutamate. ATP + UDP-N-acetylmuramoyl-L-alanine + D-Glutamate <=> ADP + Orthophosphate + UDP-N-acetylmuramoyl-L-alanyl-D-glutamate (R02783, EC 6.3.2.9). Catalysed by UDP-N-acetylmuramoylalanine--D-glutamate ligase: murD (IPMB12_04315).
* UDP-N-acetylmuramoyl-L-alanyl-gamma-D-glutamyl-L-lysine + D-Alanyl-D-alanine => UDPMurNAc(oyl-L-Ala-D-gamma-Glu-L-Lys-D-Ala-D-Ala). ATP + UDP-N-acetylmuramoyl-L-alanyl-gamma-D-glutamyl-L-lysine + D-Alanyl-D-alanine <=> ADP + Orthophosphate + UDPMurNAc(oyl-L-Ala-D-gamma-Glu-L-Lys-D-Ala-D-Ala) (R04573, EC 6.3.2.10). Catalysed by UDP-N-acetylmuramoyl-tripeptide--D-alanyl-D-alanine ligase: murF (IPMB12_04305).
* UDPMurNAc(oyl-L-Ala-D-gamma-Glu-L-Lys-D-Ala-D-Ala) + di-trans,poly-cis-Undecaprenyl phosphate => MurAc(oyl-L-Ala-D-gamma-Glu-L-Lys-D-Ala-D-Ala)-diphospho-undecaprenol. UDPMurNAc(oyl-L-Ala-D-gamma-Glu-L-Lys-D-Ala-D-Ala) + di-trans,poly-cis-Undecaprenyl phosphate <=> UMP + MurAc(oyl-L-Ala-D-gamma-Glu-L-Lys-D-Ala-D-Ala)-diphospho-undecaprenol (R05629, EC 2.7.8.13). Catalysed by phospho-N-acetylmuramoyl-pentapeptide-transferase: mraY (IPMB12_04310).
* MurAc(oyl-L-Ala-D-gamma-Glu-L-Lys-D-Ala-D-Ala)-diphospho-undecaprenol => Undecaprenyl-diphospho-N-acetylmuramoyl-(N-acetylglucosamine)-L-alanyl-gamma-D-glutamyl-L-lysyl-D-alanyl-D-alanine. MurAc(oyl-L-Ala-D-gamma-Glu-L-Lys-D-Ala-D-Ala)-diphospho-undecaprenol + UDP-N-acetyl-alpha-D-glucosamine <=> Undecaprenyl-diphospho-N-acetylmuramoyl-(N-acetylglucosamine)-L-alanyl-gamma-D-glutamyl-L-lysyl-D-alanyl-D-alanine + UDP (R05662, EC 2.4.1.227). Catalysed by UDP-N-acetylglucosamine--N-acetylmuramyl-(pentapeptide) pyrophosphoryl-undecaprenol N-acetylglucosamine transferase: murG (IPMB12_04325).
* UDP-N-acetylmuramoyl-L-alanyl-D-glutamate => UDP-N-acetylmuramoyl-L-alanyl-gamma-D-glutamyl-meso-2,6-diaminopimelate. ATP + UDP-N-acetylmuramoyl-L-alanyl-D-glutamate + meso-2,6-Diaminoheptanedioate <=> ADP + Orthophosphate + UDP-N-acetylmuramoyl-L-alanyl-gamma-D-glutamyl-meso-2,6-diaminopimelate (R02788, EC 6.3.2.13). Catalysed by UDP-N-acetylmuramoyl-L-alanyl-D-glutamate--2,6-diaminopimelate ligase: murE (IPMB12_04300).
* UDP-N-acetylmuramoyl-L-alanyl-gamma-D-glutamyl-meso-2,6-diaminopimelate + D-Alanyl-D-alanine => UDP-N-acetylmuramoyl-L-alanyl-D-glutamyl-6-carboxy-L-lysyl-D-alanyl-D-alanine. ATP + UDP-N-acetylmuramoyl-L-alanyl-gamma-D-glutamyl-meso-2,6-diaminopimelate + D-Alanyl-D-alanine <=> ADP + Orthophosphate + UDP-N-acetylmuramoyl-L-alanyl-D-glutamyl-6-carboxy-L-lysyl-D-alanyl-D-alanine (R04617, EC 6.3.2.10). Catalysed by UDP-N-acetylmuramoyl-tripeptide--D-alanyl-D-alanine ligase: murF.
* UDP-N-acetylmuramoyl-L-alanyl-D-glutamyl-6-carboxy-L-lysyl-D-alanyl-D-alanine + di-trans,poly-cis-Undecaprenyl phosphate => Undecaprenyl-diphospho-N-acetylmuramoyl-L-alanyl-D-glutamyl-meso-2,6-diaminopimeloyl-D-alanyl-D-alanine. UDP-N-acetylmuramoyl-L-alanyl-D-glutamyl-6-carboxy-L-lysyl-D-alanyl-D-alanine + di-trans,poly-cis-Undecaprenyl phosphate <=> UMP + Undecaprenyl-diphospho-N-acetylmuramoyl-L-alanyl-D-glutamyl-meso-2,6-diaminopimeloyl-D-alanyl-D-alanine (R05630, EC 2.7.8.13). Catalysed by phospho-N-acetylmuramoyl-pentapeptide-transferase: mraY.
* Undecaprenyl-diphospho-N-acetylmuramoyl-L-alanyl-D-glutamyl-meso-2,6-diaminopimeloyl-D-alanyl-D-alanine => Undecaprenyl-diphospho-N-acetylmuramoyl-(N-acetylglucosamine)-L-alanyl-D-glutamyl-meso-2,6-diaminopimeloyl-D-alanyl-D-alanine. Undecaprenyl-diphospho-N-acetylmuramoyl-L-alanyl-D-glutamyl-meso-2,6-diaminopimeloyl-D-alanyl-D-alanine + UDP-N-acetyl-alpha-D-glucosamine <=> Undecaprenyl-diphospho-N-acetylmuramoyl-(N-acetylglucosamine)-L-alanyl-D-glutamyl-meso-2,6-diaminopimeloyl-D-alanyl-D-alanine + UDP (R05032, EC 2.4.1.227). Catalysed by UDP-N-acetylglucosamine--N-acetylmuramyl-(pentapeptide) pyrophosphoryl-undecaprenol N-acetylglucosamine transferase: murG.
* UDP-N-acetyl-3-(1-carboxyvinyl)-D-glucosamine => UDP-N-acetylmuramate. UDP-N-acetylmuramate + NADP+ <=> UDP-N-acetyl-3-(1-carboxyvinyl)-D-glucosamine + NADPH + H+ (R03192, EC 1.3.1.98). Catalysed by UDP-N-acetylmuramate dehydrogenase: murB.
* D-Alanine <=> D-Alanyl-D-alanine. ATP + 2 D-Alanine <=> ADP + Orthophosphate + D-Alanyl-D-alanine (R01150, EC 6.3.2.4). Catalysed by D-alanine-D-alanine ligase: IPMB12_04335.
* trans,trans-Farnesyl diphosphate => di-trans,poly-cis-Undecaprenyl diphosphate. trans,trans-Farnesyl diphosphate + 8 Isopentenyl diphosphate <=> di-trans,poly-cis-Undecaprenyl diphosphate + 8 Diphosphate (R06447, EC 2.5.1.31). Catalysed by undecaprenyl diphosphate synthase: uppS (IPMB12_02335).
* di-trans,poly-cis-Undecaprenyl diphosphate => di-trans,poly-cis-Undecaprenyl phosphate. di-trans,poly-cis-Undecaprenyl diphosphate + H2O <=> di-trans,poly-cis-Undecaprenyl phosphate + Orthophosphate (R05627, EC 3.6.1.27). Catalysed by undecaprenyl-diphosphatase: IPMB12_09725.

Other genes on the map
* mrcA (IPMB12_07180): peptidoglycan glycosyltransferase/peptidoglycan DD-transpeptidase MrcA [K05366; EC 2.4.99.28, 3.4.16.4]
* mrcB (IPMB12_05005): bifunctional glycosyl transferase/transpeptidase [K05365; EC 2.4.99.28, 3.4.16.4]
* pbpC (IPMB12_05305): peptidoglycan glycosyltransferase PbpC [K05367; EC 2.4.99.28]
* pbpC (IPMB12_07340): penicillin-binding protein 1C [K05367; EC 2.4.99.28]
* ftsW (IPMB12_04320): cell division protein FtsW [K03588; EC 2.4.99.28]
* mrdB (IPMB12_00455): peptidoglycan glycosyltransferase MrdB [K05837; EC 2.4.99.28]
* mrdA (IPMB12_00450): penicillin-binding protein 2 [K05515; EC 3.4.16.4]
* ftsI (IPMB12_04295): peptidoglycan glycosyltransferase FtsI [K03587; EC 3.4.16.4]
* IPMB12_00460: serine-type D-Ala-D-Ala carboxypeptidase [K07258; EC 3.4.16.4]
* dacB (IPMB12_00840): serine-type D-Ala-D-Ala carboxypeptidase [K07259; EC 3.4.16.4, 3.4.21.-]
